16bestgem Ascophyllum nodosum MALE: 2-carboxy-1,4-naphthoquinol biosynthesis
Organism: Ascophyllum nodosum
6 reactions and 7 genes.

1. Chorismate hydroxymutase
   chorismate ⇌ isochorismate  (cytosol)
   Genes: (A_nodosum_M_contig1218_14_1) or (A_nodosum_M_contig41_3_35) or (A_nodosum_M_contig99_75_2)

2. 2-succinyl-5-enolpyruvyl-6-hydroxy-3-cyclohexene-1-carboxylate
   H+ + isochorismate + 2-oxoglutarate → 2-succinyl-5-enolpyruvoyl-6-hydroxy-3-cyclohexene-1-carboxylate + CO2  (cytosol)
   Genes: A_nodosum_M_contig41_3_35

3. 2-succinyl-6-hydroxy-2,4-cyclohexadiene-1-carboxylate synthase
   2-succinyl-5-enolpyruvoyl-6-hydroxy-3-cyclohexene-1-carboxylate → (1R,6R)-6-hydroxy-2-succinylcyclohexa-2,4-diene-1-carboxylate + pyruvate  (cytosol)
   Genes: A_nodosum_M_contig41_3_35

4. O-succinylbenzoate-CoA synthase
   (1R,6R)-6-hydroxy-2-succinylcyclohexa-2,4-diene-1-carboxylate → 2-succinylbenzoate + H2O  (cytosol)
   Genes: A_nodosum_M_contig41_3_35

5. O-Succinylbenzoate:CoA ligase (AMP-forming)
   2-succinylbenzoate + coenzyme A + ATP → 4-(2'-carboxyphenyl)-4-oxobutyryl-CoA + AMP + diphosphate  (cytosol)
   Genes: A_nodosum_M_contig51_137_1

6. rxn05024
   H+ + 4-(2'-carboxyphenyl)-4-oxobutyryl-CoA → 1,4-dihydroxy-2-naphthoyl-CoA + H2O  (cytosol)
   Genes: (A_nodosum_M_contig8234_2_2 and A_nodosum_M_contig2063_14_1) or (A_nodosum_M_contig418_29_2) or (A_nodosum_M_contig8234_2_2) or (A_nodosum_M_contig2063_14_1)